Glycerol degradation via glycerol kinase pathway in Mucilaginibacter ginsenosidivorans

Class: Polyol metabolism. Proteins placed by automatic annotation (unreviewed entries).

Sub-pathway: sn-glycerol 3-phosphate from glycerol
Step 1 of 1: glycerol kinase (EC 2.7.1.30). Genes: glpK (FRZ54_02670, A0A5B8URK9)
  glycerol + ATP = sn-glycerol 3-phosphate + ADP + H(+) [RHEA:21644]
